Clusters of the STRING functional association network
Organism: Bos taurus
Each line gives the genes, then the name.

CYP20A1, GK5, SOBP, GON4L, EPM2AIP1, TTC24, ITPRIPL2, OPA3, C19H17orf97, CRYBG2, SCML4, RTN4IP1, LOC101907883, OPA3-2 -> Mixed, incl. Optic atrophy 3-like, and Protein arginylation
CYP20A1, GK5, OPA3, LOC101907883, OPA3-2 -> Optic atrophy 3-like, and Glycerol metabolism
GON4L, EPM2AIP1, TTC24, ITPRIPL2, C19H17orf97 -> Mixed, incl. Protein arginylation, and Paired amphipathic helix
ARL14, SLCO5A1, ARL11, NCCRP1, PSD4, SECTM1A -> Mixed, incl. ARF-like small GTPases, and Secreted and transmembrane protein 1
GEMIN8, GEMIN7, GEMIN5, GEMIN4, DDX20 -> SMN complex
LSMEM2, SYT10, LRRK1, ZFPM2, CNTN6, C18H16orf70, PPP1R10, DMRT2, CAMSAP2, FLI1, DNAJC25, TCEANC2, AFAP1L1, LSMEM1, TRIM46, CAMSAP3, P2RX5, MAP7D2, RNF19A, LRRC38, SYT6, SLFN11, WDR47, SUSD4, ARHGAP21, BCAS3, ZNF407, HDHD5, UMODL1, FASTK, MYOM1, KLF12, SLFN14, G3N3L7_BOVIN, AXDND1, BMERB1, ENSBTAP00000058880, ECPAS, MAP7D1, GORASP1, PDE1C, OR1N2, SEL1L3, ENSBTAP00000073261, FHAD1 -> Mostly uncharacterized, incl. Negative regulation of microtubule depolymerization, and Schlafen family
ZFPM2, C18H16orf70, DMRT2, DNAJC25, TCEANC2, P2RX5, RNF19A, LRRC38, SUSD4, BCAS3, ZNF407, HDHD5, UMODL1, FASTK, MYOM1, KLF12, AXDND1, ENSBTAP00000058880, ECPAS, OR1N2, SEL1L3, ENSBTAP00000073261, FHAD1 -> Mostly uncharacterized, incl. FOG family, and HAD-hyrolase-like
ZFPM2, DNAJC25, TCEANC2, P2RX5, RNF19A, LRRC38, HDHD5, UMODL1, FASTK, MYOM1, AXDND1, ENSBTAP00000058880, ECPAS, OR1N2 -> Mostly uncharacterized, incl. FOG family, and HAD-hyrolase-like
TCEANC2, LRRC38, HDHD5, UMODL1, AXDND1, ECPAS, OR1N2 -> Mixed, incl. HAD-hyrolase-like, and Axonemal dynein light chain
DNAJC25, P2RX5, RNF19A, FASTK, ENSBTAP00000058880 -> Mixed, incl. FAST kinase-like protein, subdomain 2, and Regulation of protein catabolic process at postsynapse, modulating synaptic transmission
SUSD4, ZNF407, SEL1L3, ENSBTAP00000073261, FHAD1 -> Mixed, incl. Regulation of complement activation, alternative pathway, and Sel1-like repeats.
LSMEM2, SYT10, LRRK1, CNTN6, PPP1R10, CAMSAP2, FLI1, AFAP1L1, LSMEM1, TRIM46, CAMSAP3, MAP7D2, SYT6, SLFN11, WDR47, ARHGAP21, SLFN14, G3N3L7_BOVIN, BMERB1, MAP7D1, GORASP1, PDE1C -> Mostly uncharacterized, incl. CKK domain, and Schlafen family
PPP1R10, CAMSAP2, LSMEM1, TRIM46, CAMSAP3, WDR47, MAP7D1, GORASP1 -> Mixed, incl. CKK domain, and GRASP-type PDZ domain
SYT10, CNTN6, FLI1, AFAP1L1, MAP7D2, SYT6, SLFN11, SLFN14, G3N3L7_BOVIN, BMERB1 -> Mixed, incl. Schlafen family, and Protein FRG1
SYT10, CNTN6, FLI1, AFAP1L1, SLFN11 -> Mixed, incl. Actin-filament associated protein, and Schlafen family
NSG2, ERICH6, MPZL1, FAM120C, MANEA, C15H11orf52, GPA33, NEK11, LOC787535, CMIP, APOBEC1, IFFO1, RAPGEFL1, AADACL3, WNK3, MARCHF9, PREX2, EFCAB5, LOC529303, SCGB1C1, A1CF, APOBEC2, LOC782699, ADAT2, PHACTR2, RASGEF1B, C17H4orf45, MPZ, GRXCR2, LOC618816, LOC782624, KCNB2, APOBEC4, LINGO2, OR6C2, SERAC1, LOC112449111, LOC782591, WSCD1, ARFGEF2, FRMD4B, SYNDIG1, RIPOR3, NHSL2, ADAT1, TMEM72, ENSBTAP00000067517, LOC506139 -> Mixed, incl. Cytidine and deoxycytidylate deaminase domain, and Olfactory receptor subfamily 6C-like
NSG2, ERICH6, MPZL1, FAM120C, MANEA, GPA33, NEK11, LOC787535, CMIP, IFFO1, RAPGEFL1, AADACL3, WNK3, MARCHF9, PREX2, EFCAB5, LOC529303, SCGB1C1, PHACTR2, RASGEF1B, C17H4orf45, MPZ, GRXCR2, LOC618816, LOC782624, KCNB2, LINGO2, OR6C2, SERAC1, LOC112449111, LOC782591, WSCD1, ARFGEF2, FRMD4B, SYNDIG1, RIPOR3, NHSL2, TMEM72, ENSBTAP00000067517, LOC506139 -> Mixed, incl. Olfactory receptor subfamily 6C-like, and Myelin P0 protein-related
NSG2, ERICH6, MPZL1, FAM120C, MANEA, GPA33, NEK11, LOC787535, CMIP, IFFO1, RAPGEFL1, AADACL3, WNK3, MARCHF9, PREX2, EFCAB5, SCGB1C1, PHACTR2, RASGEF1B, C17H4orf45, MPZ, GRXCR2, KCNB2, LINGO2, OR6C2, SERAC1, LOC112449111, WSCD1, ARFGEF2, FRMD4B, SYNDIG1, RIPOR3, NHSL2, TMEM72, ENSBTAP00000067517 -> Mostly uncharacterized, incl. Myelin P0 protein-related, and Guanine nucleotide exchange factor for Ras-like small GTPases
ERICH6, MPZL1, MANEA, GPA33, LOC787535, CMIP, RAPGEFL1, AADACL3, PREX2, EFCAB5, SCGB1C1, PHACTR2, RASGEF1B, C17H4orf45, MPZ, OR6C2, SERAC1, LOC112449111, WSCD1, ARFGEF2, FRMD4B, SYNDIG1, RIPOR3, NHSL2, TMEM72, ENSBTAP00000067517 -> Mostly uncharacterized, incl. Myelin P0 protein-related, and Guanine nucleotide exchange factor for Ras-like small GTPases
ERICH6, MPZL1, MANEA, GPA33, CMIP, RAPGEFL1, AADACL3, PREX2, EFCAB5, SCGB1C1, PHACTR2, RASGEF1B, C17H4orf45, MPZ, OR6C2, SERAC1, WSCD1, FRMD4B, SYNDIG1, RIPOR3, TMEM72 -> Mostly uncharacterized, incl. Myelin P0 protein-related, and Guanine nucleotide exchange factor for Ras-like small GTPases
ERICH6, MANEA, GPA33, CMIP, AADACL3, PREX2, EFCAB5, SCGB1C1, C17H4orf45, OR6C2, WSCD1, FRMD4B, SYNDIG1, RIPOR3, TMEM72 -> Mostly uncharacterized, incl. FAM194 protein, and Secretoglobin family 1C-like
ERICH6, MANEA, CMIP, AADACL3, EFCAB5, C17H4orf45, OR6C2, WSCD1, SYNDIG1, RIPOR3 -> Mixed, incl. FAM194 protein, and Glycosyl hydrolase family 99
ERICH6, AADACL3, EFCAB5, C17H4orf45, RIPOR3 -> Mixed, incl. FAM194 protein, and FAM65, N-terminal
KPNA6, IPO9, NUTF2, KPNB1, RANBP1, KPNA1, TNPO2, RANBP6, XPO1, IPO8, KPNA4, IPO13, RANBP17, IPO7, G5E619_BOVIN, CSE1L, XPO4, G3MZP2_BOVIN, XPO7, IPO5, RCC1, IPO4, RAN, XPOT, XPO5, RANBP3, KPNA3 -> Importin-beta, N-terminal domain, and Nucleocytoplasmic transport complex
FAM120C, NEK11, IFFO1, WNK3, MARCHF9 -> Mixed, incl. Osmosensory signaling pathway, and Constitutive coactivator of PPAR-gamma
APOBEC1, A1CF, APOBEC2, ADAT2, APOBEC4, ADAT1 -> Formation of the Editosome, and tRNA-specific adenosine deaminase activity
IPO9, TNPO2, XPO1, IPO8, IPO13, IPO7, G5E619_BOVIN, XPO4, IPO5, IPO4, RAN, XPOT, XPO5 -> Importin-beta, N-terminal domain, and Ran GTPase
OR13F1, SIPA1L2, CCDC6, DDR2, CCDC36, EML4, CEP85L, OR13F1-2, PKDCC, OR4S1, KCNG3, PRR35, VWC2, VIT, OR4S1-2, ROS1, MACC1, SYT14 -> Mixed, incl. Tyrosine-protein kinase, receptor class II, conserved site, and Interstitial matrix
OR13F1, SIPA1L2, CCDC36, OR13F1-2, PKDCC, OR4S1, KCNG3, PRR35, VWC2, VIT, OR4S1-2, SYT14 -> Mixed, incl. Interstitial matrix, and Zinc finger protein 750
OR13F1, OR13F1-2, VWC2, OR4S1-2, SYT14 -> Mixed, incl. Synaptotagmin-14/14L/16, and Von Willebrand factor C domain-containing protein 2-like
SIPA1L2, CCDC36, PKDCC, KCNG3, PRR35, VIT -> Mixed, incl. Zinc finger protein 750, and Regulation of homologous chromosome segregation
IPO9, TNPO2, IPO8, IPO7, IPO5, IPO4 -> Importin-beta, N-terminal domain
CCDC6, DDR2, EML4, CEP85L, ROS1, MACC1 -> Mixed, incl. Cep85/Cep85L, and Tyrosine-protein kinase, receptor class II, conserved site
PCDH7, ZBTB18, SSBP2, LDB2, KCTD4, ZBTB44, ZFP90, G3MWN3_BOVIN, ERG, BTBD6, ENSBTAP00000063291, ZNF582, LOC614424, LOC530348 -> Mostly uncharacterized, incl. LIM interaction domain, and Sequence-specific single-strand DNA-binding protein
PCDH7, SSBP2, LDB2, KCTD4, ZFP90, G3MWN3_BOVIN, ENSBTAP00000063291, LOC614424 -> Mixed, incl. LIM interaction domain, and Sequence-specific single-strand DNA-binding protein
ZBTB18, ZBTB44, ERG, BTBD6, ZNF582, LOC530348 -> Mixed, incl. PHR domain , and CSPG repeat
PAXBP1, PRSS58, NRDE2, TEX36, GPHA2, DNASE1L1, TSPYL4, SLC26A5, SMIM5, PTGR1, TMEM129, MIER3, F1N395_BOVIN, LACC1, GLT6D1, DIPK1B, ZNF226, PLPBP, KCNA10, CCDC122, CCDC160, LOC527409, LOC783459, E1B8Y5_BOVIN, C1H21orf62, FAM174C, IGFLR1, SPPL2C, STPG3, TMA7, KIF3C, PRG3, LOC520402, PRG3-2, PCNX2, GPHB5, ST13, SHISAL1, KLHL28 -> Mostly uncharacterized, incl. Eosinophil major basic protein, and Glycosyl transferase, family 6
PAXBP1, PRSS58, NRDE2, TEX36, DNASE1L1, TSPYL4, SLC26A5, SMIM5, PTGR1, TMEM129, MIER3, GLT6D1, DIPK1B, ZNF226, KCNA10, CCDC160, LOC527409, E1B8Y5_BOVIN, C1H21orf62, FAM174C, IGFLR1, SPPL2C, STPG3, TMA7, KIF3C, PRG3, LOC520402, PRG3-2, ST13, SHISAL1 -> Mixed, incl. Eosinophil major basic protein, and Glycosyl transferase, family 6
PAXBP1, PRSS58, TEX36, SLC26A5, SMIM5, TMEM129, MIER3, GLT6D1, DIPK1B, KCNA10, CCDC160, LOC527409, E1B8Y5_BOVIN, C1H21orf62, FAM174C, SPPL2C, STPG3 -> Mixed, incl. Glycosyl transferase, family 6, and N-term cysteine-rich ER, FAM69
PAXBP1, TMEM129, CCDC160, C1H21orf62, FAM174C -> Mixed, incl. Intron Large complex component GCFC2-like, and Protein of unknown function DUF1180
